Betalain biosynthesis in Methanopyrus kandleri (strain AV19 / DSM 6324 / JCM 9639 / NBRC 100938)
Subsystem of Path2Models BMID000000140883, a genome-scale metabolic model of Methanopyrus kandleri (strain AV19 / DSM 6324 / JCM 9639 / NBRC 100938). It holds 1 reaction and 1 gene.
The model assigns no subsystems; reactions are grouped by the KEGG pathway of their KEGG reaction, so a group may be only a fragment of its pathway. Arrows are two-way because the pipeline did not curate directions.

reaction | equation | compartment | EC | gene rule | PMID
3,4-Dihydroxy-L-phenylalanine carboxy-lyase | H(+) + L-dopa zwitterion ⇌ CO(2) + dopamine | intracellular | 4.1.1.25, 4.1.1.28 | mfnA [MK1500] | -